Xylan degradation in Monilinia fructigena

Class: Glycan degradation. Proteins placed by automatic annotation (unreviewed entries).

Other members. Genes: DID88_009668 (A0A395ICY7), DID88_004732 (A0A395IRX2)
